GDP-L-fucose biosynthesis via de novo pathway in Synechococcus elongatus PCC 6301

Class: Nucleotide-sugar biosynthesis. Proteins placed by automatic annotation (unreviewed entries).

Sub-pathway: GDP-L-fucose from GDP-alpha-D-mannose
Step 2 of 2: GDP-L-fucose synthase (EC 1.1.1.271). Genes: wcaG (syc2390_d, A0A0H3K5M1)
  GDP-beta-L-fucose + NADP(+) = GDP-4-dehydro-alpha-D-rhamnose + NADPH + H(+) [RHEA:18885]
